Organism: Orbus hercynius. Proteins placed by automatic annotation (unreviewed entries).

Sub-pathway: S-adenosyl-L-methionine from L-methionine
Step 1 of 1: methionine adenosyltransferase (EC 2.5.1.6). Genes: metK (DES39_1810, A0A495RBH4)
  L-methionine + ATP + H2O = S-adenosyl-L-methionine + phosphate + diphosphate [RHEA:21080]

Pathway: S-adenosyl-L-methionine biosynthesis (amino-acid biosynthesis) in Orbus hercynius.
